DNA replication - Dyadobacter sandarakinus
KEGG pathway dsn03030
Organism: Dyadobacter sandarakinus (Prokaryotes > Bacteria > Bacteroidota > Dyadobacter)
Derived from the reference map by orthology, which does not show that the pathway is active here.
Only part of this genome's gene assignments is listed here.
Class: Genetic Information Processing > Replication and repair

Genes
* ligA (HWI92_12470): NAD-dependent DNA ligase LigA [K01972; EC 6.5.1.2]
* HWI92_01950: AAA family ATPase [K02314; EC 5.6.2.3]
* dnaB (HWI92_05645): replicative DNA helicase [K02314; EC 5.6.2.3]
* HWI92_21120: DNA primase [K02316; EC 2.7.7.101]
* polA (HWI92_05540): DNA polymerase I [K02335; EC 2.7.7.7]
* dnaE (HWI92_03060): DNA polymerase III subunit alpha [K02337; EC 2.7.7.7]
* HWI92_13390: DNA polymerase III subunit alpha [K02337; EC 2.7.7.7]
* dnaN (HWI92_19460): DNA polymerase III subunit beta [K02338; EC 2.7.7.7]
* holA (HWI92_05685): DNA polymerase III subunit delta [K02340; EC 2.7.7.7]
* HWI92_21700: DNA polymerase III subunit delta [K02341; EC 2.7.7.7]
* HWI92_12260: 3'-5' exonuclease [K02342; EC 2.7.7.7]
* HWI92_18325: 3'-5' exonuclease [K02342; EC 2.7.7.7]
* HWI92_13335: DNA polymerase III subunit gamma\/tau [K02343; EC 2.7.7.7]
* HWI92_12435: viroplasmin family protein [K03469; EC 3.1.26.4]
* HWI92_19335: ribonuclease HII [K03470; EC 3.1.26.4]
